Organism: Homo sapiens
Evidence: text mining, prediction, high-throughput screens or automatic expansion of pathway diagrams; not curated as such by hand

Text-mined or predicted regulation:
Transcription factors without a cited paper, each regulates transcription of [this gene product]: CTCF [ARACNe-GTEx, PAZAR, DoRothEA confidence D]; E2F1, E2F4, EGR1, ETS1, FOS, FOXA1, GATA2, HNF4A, STAT1 [PAZAR, DoRothEA confidence D]

Target: CCDC112
Identifier: Q8NEF3
Protein name: Coiled-coil domain-containing protein 112